Organism: Burkholderia seminalis. Proteins placed by automatic annotation (unreviewed entries).

Other members. Genes: DT99_032695 (A0A8A8DHW5)

Pathway: 3-chlorocatechol degradation (aromatic compound metabolism) in Burkholderia seminalis.
